UDP-alpha-D-glucuronate biosynthesis in Georgenia satyanarayanai

Class: Nucleotide-sugar biosynthesis. Proteins placed by automatic annotation (unreviewed entries).

Sub-pathway: UDP-alpha-D-glucuronate from UDP-alpha-D-glucose
Step 1 of 1: UDP-glucose 6-dehydrogenase (EC 1.1.1.22). Genes: SAMN05216184_12120 (A0A2Y9C0Y4)
  UDP-alpha-D-glucose + 2 NAD(+) + H2O = UDP-alpha-D-glucuronate + 2 NADH + 3 H(+) [RHEA:23596]
